Lactobacillus kefiri strain Olga (Tjmoutinho/Lactobacillus): Primary bile acid biosynthesis
Organism: Lentilactobacillus kefiri
8 reactions and 6 genes.
The model file names no subsystems; reactions are grouped by the subsystem or pathway that their identifiers have in BiGG, VMH, KEGG or MetaCyc, so a group may be only a fragment of its pathway.

1. chenodeoxycholoyltaurine amidohydrolase, EC 3.5.1.24, 3.5.1.74
   H2O + Taurochenodeoxycholate ⇌ Taurine + Chenodiol  (cytosol)
   Genes: 33962_._4_._peg_._2611 or 33962_._4_._peg_._510

2. Taurocholate amidohydrolase, EC 3.5.1.24
   H2O + Taurocholate ⇌ Taurine + Cholate  (cytosol)
   Genes: 33962_._4_._peg_._2611 or 33962_._4_._peg_._510

3. Glycocholate amidohydrolase, EC 3.5.1.24
   H2O + Glycocholate ⇌ Glycine + Cholate  (cytosol)
   Genes: 33962_._4_._peg_._2611 or 33962_._4_._peg_._510

4. Glycochenodeoxycholate amidohydrolase, EC 3.5.1.24
   H2O + Glycochenodeoxycholate ⇌ Glycine + Chenodiol  (cytosol)
   Genes: 33962_._4_._peg_._2611 or 33962_._4_._peg_._510

5. 3alpha,7alpha,12alpha-trihydroxy-5beta-cholanoyl-CoA:propanoyl-CoA C-acyltransferase, EC 2.3.1.176
   Propionyl-CoA + Choloyl-CoA ⇌ CoA + 3alpha,7alpha,12alpha-Trihydroxy-5beta-24-oxocholestanoyl-CoA  (cytosol)
   Genes: 33962_._4_._peg_._1351 or 33962_._4_._peg_._266

6. 3alpha,7alpha,12alpha,24-tetrahydroxy-5beta-cholestanoyl-CoA:NAD+ oxidoreductase, EC 1.1.1.35
   NAD + 3alpha,7alpha,12alpha,24-Tetrahydroxy-5beta-cholestanoyl-CoA ⇌ NADH + H+ + 3alpha,7alpha,12alpha-Trihydroxy-5beta-24-oxocholestanoyl-CoA  (cytosol)
   Genes: 33962_._4_._peg_._2330 or 33962_._4_._peg_._468

7. 3alpha,7alpha,24-trihydroxy-5beta-cholestanoyl-CoA:NAD+ oxidoreductase, EC 1.1.1.35
   NAD + 3alpha,7alpha,24-Trihydroxy-5beta-cholestanoyl-CoA ⇌ NADH + H+ + 3alpha,7alpha-Dihydroxy-5beta-24-oxocholestanoyl-CoA  (cytosol)
   Genes: 33962_._4_._peg_._2330 or 33962_._4_._peg_._468

8. Propanoyl-CoA:acetyl-CoA C-acyltransferase, EC 2.3.1.176
   Propionyl-CoA + Chenodeoxycholoyl-CoA ⇌ CoA + 3alpha,7alpha-Dihydroxy-5beta-24-oxocholestanoyl-CoA  (cytosol)
   Genes: 33962_._4_._peg_._1351 or 33962_._4_._peg_._266

Genes: 33962_._4_._peg_._2611, 33962_._4_._peg_._510, 33962_._4_._peg_._1351, 33962_._4_._peg_._266, 33962_._4_._peg_._2330, 33962_._4_._peg_._468